Organism: Litchfieldella anticariensis FP35 = DSM 16096. Proteins placed by automatic annotation (unreviewed entries).

Sub-pathway: dTMP from thymine
Step 1 of 2: thymidine phosphorylase (EC 2.4.2.4); pyrimidine-nucleoside phosphorylase (EC 2.4.2.2). Genes: deoA (L861_10180, S2KQE3)
  thymidine + phosphate = 2-deoxy-alpha-D-ribose 1-phosphate + thymine [RHEA:16037]

Pathway: dTMP biosynthesis via salvage pathway (pyrimidine metabolism) in Litchfieldella anticariensis FP35 = DSM 16096.
